N-acetylmuramate degradation in Glaciecola punicea ACAM 611

Class: Amino-sugar metabolism. Proteins placed by automatic annotation (unreviewed entries).

Member: N-acetylmuramic acid 6-phosphate etherase (EC 4.2.1.126). Genes: murQ (GPUN_2697, H5TFD1)
  N-acetyl-D-muramate 6-phosphate + H2O = N-acetyl-D-glucosamine 6-phosphate + (R)-lactate [RHEA:26410]
